MapMan bin: Lipid metabolism > lipid degradation > phospholipase activities > phospholipase A1 activities > phospholipase A1 (PC-PLA1)
Species: Triticum aestivum
Database: MapMan bin assignment (PLAZA 5.0)
Identifier: 5.7.2.1.1
Parent bin: Lipid metabolism > lipid degradation > phospholipase activities > phospholipase A1 activities

Genes assigned to this bin (63):
LOC123177205 TraesCS4D03G0139300 TraesCS1A03G1008200 LOC123099655 LOC123100356 LOC123094466 LOC123161051 LOC123167823 LOC123078835 LOC123059463 LOC123066049 LOC123061612 LOC123181710 LOC123106458 LOC123094464 LOC123182094 LOC123120210 LOC123072593 LOC123056776 LOC123056931 LOC123075102 LOC123134084 LOC123141827 LOC123050997 LOC123066784
LOC123151358 LOC123177226 LOC123182095 LOC123054148 TraesCS3B03G0686800 LOC123182101 LOC123115582 LOC123136212 LOC123058412 LOC123074581 LOC123141838 LOC123065480 LOC123056765 LOC123141816 LOC123137748 LOC123169014 LOC123181877 LOC123092018 LOC123134096 LOC123127886 LOC123144978 LOC123052662 LOC123131088 LOC123082274 LOC123099584
LOC123058895 LOC123108355 TraesCS4A03G0634100 LOC123063502 LOC123065482 LOC123160784 LOC123070378 TraesCS3A03G1170700 LOC123080787 LOC123099627 TraesCS3D03G0557000 LOC123069199 LOC123061743
